Organism: Actinacidiphila paucisporea. Proteins placed by automatic annotation (unreviewed entries).

Member: enoyl-[acyl-carrier-protein] reductase (NADH) (EC 1.3.1.9). Genes: SAMN05216499_10625 (A0A1M7DC49)
  a 2,3-saturated acyl-[ACP] + NAD(+) = a (2E)-enoyl-[ACP] + NADH + H(+) [RHEA:10240]

Pathway: mycolic acid biosynthesis (lipid metabolism) in Actinacidiphila paucisporea.
